Organism: Mus musculus (translated from human by orthology)

Regulation collected from pathway and interaction resources:
1. Ar (Androgen receptor) regulates transcription of [this gene product] [HTRIdb; PMID 20610535]
2. Foxp3 (Forkhead box protein P3) regulates transcription of [this gene product] [HTRIdb; PMID 20554955]

Target: Shisal2a
Identifier: A2A9G7
Protein name: Protein shisa-like-2A